Pathway: Toluene degradation - Prescottella equi
KEGG pathway req00623
Organism: Prescottella equi (Prokaryotes > Bacteria > Actinomycetota > Prescottella)
The steps and any description are KEGG's general ones. This genome's genes are matched to them by orthology.
Class: Metabolism > Xenobiotics biodegradation and metabolism

## Reactions
* Benzyl alcohol => Benzaldehyde. Benzyl alcohol + NAD+ <=> Benzaldehyde + NADH + H+ (R01763, EC 1.1.1.90). Catalysed by aryl-alcohol dehydrogenase: REQ_04010.
* 4-Methylcatechol => 3-Methyl-cis,cis-hexadienedioate. 4-Methylcatechol + Oxygen <=> 3-Methyl-cis,cis-hexadienedioate (R05299, EC 1.13.11.1). Catalysed by catechol 1,2-dioxygenase: REQ_03700.
* 3-Chloro-2-methyldienelactone => 3-Chloro-2-methylmaleylacetate. 3-Chloro-2-methyldienelactone + H2O <=> 3-Chloro-2-methylmaleylacetate (R09220, EC 3.1.1.45). Catalysed by carboxymethylenebutenolidase: REQ_02630, REQ_07750, REQ_07900.
* 2-Chloro-5-methyl-cis-dienelactone => 2-Chloro-5-methylmaleylacetate. 2-Chloro-5-methyl-cis-dienelactone + H2O <=> 2-Chloro-5-methylmaleylacetate (R09222, EC 3.1.1.45). Catalysed by carboxymethylenebutenolidase: REQ_02630, REQ_07750, REQ_07900.
* 2-Chloro-5-methylmaleylacetate => 5-Methylmaleylacetate. 2-Chloro-5-methylmaleylacetate + NADH + H+ <=> 5-Methylmaleylacetate + NAD+ + Hydrochloric acid (R09223, EC 1.3.1.32). Catalysed by maleylacetate reductase: REQ_45250.
* 5-Methylmaleylacetate => 2-Methyl-3-oxoadipate. 5-Methylmaleylacetate + NADH + H+ <=> 2-Methyl-3-oxoadipate + NAD+ (R09224, EC 1.3.1.32). Catalysed by maleylacetate reductase: REQ_45250.
